Lipopolysaccharide biosynthesis in Streptomyces reticuli
Subsystem of KBase model GCF_001511815.1, a genome-scale metabolic model of Streptomyces reticuli. It holds 18 reactions and 1 gene.
The model file names no subsystems; reactions are grouped by the subsystem or pathway that their identifiers have in BiGG, VMH, KEGG or MetaCyc, so a group may be only a fragment of its pathway.

1. (R)-3-Hydroxytetradecanoly-[acyl-carrier-protein]:UDP-N-acetyl-glucosamine 3-O-(3-hydroxytetradecanoyl)transferase, EC 2.3.1.129
   UDP-N-acetylglucosamine + H+ + HMA => UDP-3-O-(beta-hydroxymyristoyl)-N-acetylglucosamine + ACP  (cytosol)
   KEGG R04567

2. UDP-3-O-[(3R)-3-hydroxymyristoyl]-N-acetylglucosamine amidohydrolase, EC 3.5.1.108
   H2O + UDP-3-O-(beta-hydroxymyristoyl)-N-acetylglucosamine => Acetate + UDP-3-O-(beta-hydroxymyristoyl)-D-glucosamine  (cytosol)
   KEGG R04587

3. (3R)-3-hydroxymyristoyl-[acyl-carrier protein]:UDP-3-O-[(3R)-3-hydroxymyristoyl]-alpha-D-glucosamine N-acetyltransferase, EC 2.3.1.191
   UDP-3-O-(beta-hydroxymyristoyl)-D-glucosamine + HMA => UDP-2,3-bis(3-hydroxytetradecanoyl)glucosamine + ACP  (cytosol)
   KEGG R04550

4. UDP-2,3-bis(3-hydroxytetradecanoyl)glucosamine:2,3-bis-(3-hydroxytetradecanoyl)-alpha-D-glucosaminyl-1-phosphate 2,3-bis(3-hydroxytetradecanoyl)-glucosaminyltransferase, EC 2.4.1.182
   UDP-2,3-bis(3-hydroxytetradecanoyl)glucosamine + Lipid X => UDP + Lipid A disaccharide  (cytosol)
   KEGG R04606

5. ATP:2,3,2',3'-tetrakis(3-hydroxytetradecanoyl)-D-glucosaminyl-beta-D-1,6-glucosaminyl-alpha-phosphate 4-O'-phosphotransferase, EC 2.7.1.130
   ATP + Lipid A disaccharide => ADP + H+ + Lipid IV(A)  (cytosol)
   KEGG R04657

6. CMP-3-deoxy-D-manno-oct-2-ulosonate:lipid IVA 3-deoxy-D-manno-oct-2-ulosonate transferase, EC 2.4.99.12
   CMP-KDO + Lipid IV(A) => CMP + H+ + KDO-lipid IV(A)  (cytosol)
   KEGG R04658

7. CMP-3-deoxy-D-manno-oct-2-ulosonate:(KDO)-lipid IVA 3-deoxy-D-manno-oct-2-ulosonate transferase, EC 2.4.99.13
   CMP-KDO + KDO-lipid IV(A) => CMP + H+ + kdo2-lipid iva  (cytosol)
   KEGG R06285

8. Endotoxin Synthesis (lauroyl transferase), EC 2.3.1.-, 2.3.1.241
   kdo2-lipid iva + Dodecanoyl-ACP => Lauroyl-KDO2-lipid IV(A) + ACP  (cytosol)
   KEGG R05146

9. Endotoxin Synthesis (myristoyl transferase), EC 2.3.1.-
   Lauroyl-KDO2-lipid IV(A) + Myristoyl-ACP => kdo2-lipid a + ACP  (cytosol)
   KEGG R05075

10. UDP-2,3-bis[(3R)-3-hydroxymyristoyl]-alpha-D-glucosamine 2,3-bis[(3R)-3-hydroxymyristoyl]-beta-D-glucosaminyl 1-phosphate phosphohydrolase, EC 3.6.1.54
   H2O + UDP-2,3-bis(3-hydroxytetradecanoyl)glucosamine => 2 H+ + UMP + Lipid X  (cytosol)
   KEGG R04549

11. D-glycero-beta-D-manno-heptose-7-phosphate aldose-ketose-isomerase, EC 5.3.1.28
   Sedoheptulose7-phosphate => D-Glycero-D-manno-heptose7-phosphate  (cytosol)
   KEGG R09768

12. ATP:D-glycero-beta-D-manno-heptose 7-phosphate 1-phosphotransferase, EC 2.7.1.167
   ATP + D-Glycero-D-manno-heptose7-phosphate => ADP + H+ + D-Glycero-D-manno-heptose1-7-bisphosphate  (cytosol)
   KEGG R05646

13. D-glycero-beta-D-manno-heptose 1,7-bisphosphate 7-phosphohydrolase, EC 3.1.3.82
   H2O + D-Glycero-D-manno-heptose1-7-bisphosphate => Phosphate + D-Glycero-D-manno-heptose1-phosphate  (cytosol)
   Genes: TUE45_RS05095
   KEGG R05647

14. ATP:D-glycero-beta-D-manno-heptose 1-phosphate adenylyltransferase, EC 2.7.7.70
   ATP + D-Glycero-D-manno-heptose1-phosphate => PPi + ADP-D-glycero-D-manno-heptose  (cytosol)
   KEGG R05644

15. ADP-D-glycero-D-manno-heptose 6-epimerase, EC 5.1.3.20
   ADP-D-glycero-D-manno-heptose => ADP-L-glycero-D-manno-heptose  (cytosol)
   KEGG R05176

16. phosphoenolpyruvate:D-arabinose-5-phosphate C-(1-carboxyvinyl)transferase (phosphate-hydrolysing, 2-carboxy-2-oxoethyl-forming), EC 2.5.1.55, 4.1.2.16
   H2O + Phosphoenolpyruvate + D-Arabinose5-phosphate => Phosphate + 3-Deoxy-D-manno-octulosonate8-phosphate  (cytosol)
   KEGG R03254

17. 3-Deoxy-D-manno-octulosonate-8-phosphate 8-phosphohydrolase, EC 3.1.3.45
   H2O + 3-Deoxy-D-manno-octulosonate8-phosphate => Phosphate + KDO  (cytosol)
   KEGG R03350

18. CTP:3-deoxy-D-manno-octulosonate cytidylyltransferase, EC 2.7.7.38
   CTP + KDO => PPi + H+ + CMP-KDO  (cytosol)
   KEGG R03351